Vesicle trafficking > exocytic trafficking > Exocyst complex
Marchantia polymorpha, MapMan bin assignment (PLAZA 5.0)

Identifier: 22.5.1
Parent bin: Vesicle trafficking > exocytic trafficking
Child terms with annotated genes: Vesicle trafficking > exocytic trafficking > Exocyst complex > component EXO70 (3); Vesicle trafficking > exocytic trafficking > Exocyst complex > component SEC3 (1); Vesicle trafficking > exocytic trafficking > Exocyst complex > component SEC5 (1); Vesicle trafficking > exocytic trafficking > Exocyst complex > component SEC6 (1); Vesicle trafficking > exocytic trafficking > Exocyst complex > component SEC8 (1); Vesicle trafficking > exocytic trafficking > Exocyst complex > component SEC10 (1); Vesicle trafficking > exocytic trafficking > Exocyst complex > component SEC15 (1); Vesicle trafficking > exocytic trafficking > Exocyst complex > component EXO84 (1)

Vesicle trafficking > exocytic trafficking > Exocyst complex > component EXO70 (3):
- Mapoly0113s0036
- Mapoly0134s0013
- Mapoly0153s0012

Vesicle trafficking > exocytic trafficking > Exocyst complex > component SEC3 (1):
Mapoly0013s0072

Vesicle trafficking > exocytic trafficking > Exocyst complex > component SEC5 (1):
- Mapoly0098s0037

Vesicle trafficking > exocytic trafficking > Exocyst complex > component SEC6 (1):
Mapoly0001s0359

Vesicle trafficking > exocytic trafficking > Exocyst complex > component SEC8 (1):
Mapoly0170s0008

Vesicle trafficking > exocytic trafficking > Exocyst complex > component SEC10 (1):
- Mapoly0070s0084

Vesicle trafficking > exocytic trafficking > Exocyst complex > component SEC15 (1):
Mapoly0036s0016

Vesicle trafficking > exocytic trafficking > Exocyst complex > component EXO84 (1):
Mapoly0120s0028
